LPS lipid A biosynthesis in Marisediminitalea alba

Class: Bacterial outer membrane biogenesis. Proteins placed by automatic annotation (unreviewed entries).

Member: glucosamine-1-phosphate N-acetyltransferase (EC 2.3.1.157); UDP-N-acetylglucosamine diphosphorylase (EC 2.7.7.23). Genes: glmU (C6Y40_02315, A0A2S9VFW4)
  alpha-D-glucosamine 1-phosphate + acetyl-CoA = N-acetyl-alpha-D-glucosamine 1-phosphate + CoA + H(+) [RHEA:13725]
  N-acetyl-alpha-D-glucosamine 1-phosphate + UTP + H(+) = UDP-N-acetyl-alpha-D-glucosamine + diphosphate [RHEA:13509]
Member: UDP-3-O-(3-hydroxymyristoyl)glucosamine N-acyltransferase (EC 2.3.1.191). Genes: lpxD (C6Y40_17220, A0A2S9V7F1)
  a UDP-3-O-[(3R)-3-hydroxyacyl]-alpha-D-glucosamine + a (3R)-hydroxyacyl-[ACP] = a UDP-2-N,3-O-bis[(3R)-3-hydroxyacyl]-alpha-D-glucosamine + holo-[ACP] + H(+) [RHEA:53836]
Member: lipid-A-disaccharide synthase (EC 2.4.1.182). Genes: lpxB (C6Y40_13590, A0A2S9V994)
  a lipid X + a UDP-2-N,3-O-bis[(3R)-3-hydroxyacyl]-alpha-D-glucosamine = a lipid A disaccharide + UDP + H(+) [RHEA:67828]
